Coenzyme A biosynthesis in Enhydrobacter aerosaccus

Class: Cofactor biosynthesis. Proteins placed by automatic annotation (unreviewed entries).

Sub-pathway: CoA from (R)-pantothenate
Step 1 of 5: pantothenate kinase (EC 2.7.1.33). Genes: coaX (SAMN02745126_01214, A0A1T4KXG5), coaA (SAMN02745126_02619, A0A1T4P4X5)
  (R)-pantothenate + ATP = (R)-4'-phosphopantothenate + ADP + H(+) [RHEA:16373]
Step 3 of 5: phosphopantothenoylcysteine decarboxylase (EC 4.1.1.36); phosphopantothenate--cysteine ligase (CTP) (EC 6.3.2.5). Genes: coaBC (SAMN02745126_02999, A0A1T4PTK4)
  N-[(R)-4-phosphopantothenoyl]-L-cysteine + H(+) = (R)-4'-phosphopantetheine + CO2 [RHEA:16793]
  (R)-4'-phosphopantothenate + L-cysteine + CTP = N-[(R)-4-phosphopantothenoyl]-L-cysteine + CMP + diphosphate + H(+) [RHEA:19397]
Step 4 of 5: pantetheine-phosphate adenylyltransferase (EC 2.7.7.3). Genes: coaD (SAMN02745126_01930, A0A1T4MR88), coaD (SAMN02745126_04217, A0A1T4RZE2)
  (R)-4'-phosphopantetheine + ATP + H(+) = 3'-dephospho-CoA + diphosphate [RHEA:19801]
Step 5 of 5: dephospho-CoA kinase (EC 2.7.1.24). Genes: coaE (SAMN02745126_02987, A0A1T4PS69)
  3'-dephospho-CoA + ATP = ADP + CoA + H(+) [RHEA:18245]
